Pathway: Citrate cycle (TCA cycle) - Planococcus antarcticus
KEGG pathway pana00020
Organism: Planococcus antarcticus (Prokaryotes > Bacteria > Bacilli > Planococcus)
The steps and any description are KEGG's general ones. This genome's genes are matched to them by orthology.
Class: Metabolism > Carbohydrate metabolism

Citrate cycle (TCA cycle, Krebs cycle) (module M00009, complete in this genome):
1. Acetyl-CoA + Oxaloacetate <=> Citrate. Citrate + CoA <=> Acetyl-CoA + H2O + Oxaloacetate (R00351, EC 2.3.3.1, 2.3.3.5). Catalysed by citrate synthase: BBH88_02130; 2-methylcitrate synthase: BBH88_11780, BBH88_14350.
2. Citrate <=> Isocitrate. Citrate <=> cis-Aconitate + H2O (R01325, EC 4.2.1.3). Catalysed by aconitate hydratase A / 2-methylisocitrate dehydratase: BBH88_12750. Then: Isocitrate <=> cis-Aconitate + H2O (R01900, EC 4.2.1.3). Catalysed by aconitate hydratase A / 2-methylisocitrate dehydratase: BBH88_12750. Alternatively: Citrate <=> Isocitrate (R01324, EC 4.2.1.3). Catalysed by aconitate hydratase A / 2-methylisocitrate dehydratase: BBH88_12750.
3. Isocitrate => 2-Oxoglutarate. Isocitrate + NADP+ <=> Oxalosuccinate + NADPH + H+ (R01899, EC 1.1.1.42). Catalysed by isocitrate dehydrogenase: BBH88_14345. Then: Oxalosuccinate <=> 2-Oxoglutarate + CO2 (R00268, EC 1.1.1.42). Catalysed by isocitrate dehydrogenase: BBH88_14345. Alternatively: Isocitrate + NADP+ <=> 2-Oxoglutarate + CO2 + NADPH + H+ (R00267, EC 1.1.1.42). Catalysed by isocitrate dehydrogenase: BBH88_14345.
4. 2-Oxoglutarate + Enzyme N6-(lipoyl)lysine => [Dihydrolipoyllysine-residue succinyltransferase] S-succinyldihydrolipoyllysine. 2-Oxoglutarate + Thiamin diphosphate <=> 3-Carboxy-1-hydroxypropyl-ThPP + CO2 (R00621, EC 1.2.4.2). Catalysed by 2-oxoglutarate dehydrogenase E1 component: BBH88_10930. Then: 3-Carboxy-1-hydroxypropyl-ThPP + Enzyme N6-(lipoyl)lysine <=> [Dihydrolipoyllysine-residue succinyltransferase] S-succinyldihydrolipoyllysine + Thiamin diphosphate (R03316, EC 1.2.4.2). Catalysed by 2-oxoglutarate dehydrogenase E1 component: BBH88_10930. Alternatively: 2-Oxoglutarate + Enzyme N6-(lipoyl)lysine <=> [Dihydrolipoyllysine-residue succinyltransferase] S-succinyldihydrolipoyllysine + CO2 (R01700, EC 1.2.4.2). Catalysed by 2-oxoglutarate dehydrogenase E1 component: BBH88_10930.
5. [Dihydrolipoyllysine-residue succinyltransferase] S-succinyldihydrolipoyllysine <=> Succinyl-CoA + Enzyme N6-(dihydrolipoyl)lysine. Succinyl-CoA + Enzyme N6-(dihydrolipoyl)lysine <=> CoA + [Dihydrolipoyllysine-residue succinyltransferase] S-succinyldihydrolipoyllysine (R02570, EC 2.3.1.61). Catalysed by 2-oxoglutarate dehydrogenase E2 component (dihydrolipoamide succinyltransferase): BBH88_10935.
6. Enzyme N6-(dihydrolipoyl)lysine <=> Enzyme N6-(lipoyl)lysine. Enzyme N6-(dihydrolipoyl)lysine + NAD+ <=> Enzyme N6-(lipoyl)lysine + NADH + H+ (R07618, EC 1.8.1.4). Catalysed by dihydrolipoyl dehydrogenase: BBH88_04350, BBH88_08955, BBH88_12935.
7. Succinyl-CoA <=> Succinate. ATP + Succinate + CoA <=> ADP + Orthophosphate + Succinyl-CoA (R00405, EC 6.2.1.5). Catalysed by succinyl-CoA synthetase alpha subunit: BBH88_09575; succinyl-CoA synthetase beta subunit: BBH88_09570. Alternatively: Succinyl-CoA + Acetate <=> Acetyl-CoA + Succinate (R10343, EC 2.8.3.18). Catalysed by succinyl-CoA:acetate CoA-transferase: BBH88_05175, BBH88_05190.
8. Succinate <=> Fumarate. Quinone + Succinate <=> Hydroquinone + Fumarate (R02164, EC 1.3.5.1). Catalysed by succinate dehydrogenase flavoprotein subunit: BBH88_14090; succinate dehydrogenase iron-sulfur subunit: BBH88_10580, BBH88_14085; succinate dehydrogenase cytochrome b subunit: BBH88_14095.
9. Fumarate <=> (S)-Malate. (S)-Malate <=> Fumarate + H2O (R01082, EC 4.2.1.2). Catalysed by fumarate hydratase, class II: BBH88_00765.
10. (S)-Malate => Oxaloacetate. (S)-Malate + NAD+ <=> Oxaloacetate + NADH + H+ (R00342, EC 1.1.1.37). Catalysed by malate dehydrogenase: BBH88_14340. Alternatively: (S)-Malate + Quinone <=> Oxaloacetate + Hydroquinone (R00361, EC 1.1.5.4). Catalysed by malate dehydrogenase (quinone): BBH88_03445.

Pyruvate oxidation, pyruvate => acetyl-CoA (module M00307, complete in this genome):
1. Pyruvate + Thiamin diphosphate => 2-(alpha-Hydroxyethyl)thiamine diphosphate. Pyruvate + Thiamin diphosphate <=> 2-(alpha-Hydroxyethyl)thiamine diphosphate + CO2 (R00014, EC 1.2.4.1). Catalysed by pyruvate dehydrogenase E1 component subunit alpha: BBH88_08940; pyruvate dehydrogenase E1 component subunit beta: BBH88_08945.
2. 2-(alpha-Hydroxyethyl)thiamine diphosphate + Enzyme N6-(lipoyl)lysine <=> [Dihydrolipoyllysine-residue acetyltransferase] S-acetyldihydrolipoyllysine + Thiamin diphosphate (R03270, EC 1.2.4.1). Catalysed by pyruvate dehydrogenase E1 component subunit alpha: BBH88_08940; pyruvate dehydrogenase E1 component subunit beta: BBH88_08945.
3. [Dihydrolipoyllysine-residue acetyltransferase] S-acetyldihydrolipoyllysine <=> Acetyl-CoA + Enzyme N6-(dihydrolipoyl)lysine. Acetyl-CoA + Enzyme N6-(dihydrolipoyl)lysine <=> CoA + [Dihydrolipoyllysine-residue acetyltransferase] S-acetyldihydrolipoyllysine (R02569, EC 2.3.1.12). Catalysed by pyruvate dehydrogenase E2 component (dihydrolipoyllysine-residue acetyltransferase): BBH88_04345, BBH88_08950.
Alternative to steps 1-3: Pyruvate => Acetyl-CoA. Pyruvate + CoA + NAD+ <=> Acetyl-CoA + CO2 + NADH + H+ (R00209, EC 1.2.1.104). Catalysed by pyruvate dehydrogenase E1 component subunit alpha: BBH88_08940; pyruvate dehydrogenase E1 component subunit beta: BBH88_08945; dihydrolipoyl dehydrogenase: BBH88_04350, BBH88_08955, BBH88_12935; pyruvate dehydrogenase E2 component (dihydrolipoyllysine-residue acetyltransferase): BBH88_04345, BBH88_08950.
4. Enzyme N6-(dihydrolipoyl)lysine <=> Enzyme N6-(lipoyl)lysine. Reaction R07618 (BBH88_04350, BBH88_08955, BBH88_12935), as in step 6 of module M00009.

Further reactions:
Oxaloacetate => Phosphoenolpyruvate. ATP + Oxaloacetate <=> ADP + Phosphoenolpyruvate + CO2 (R00341, EC 4.1.1.49). Catalysed by phosphoenolpyruvate carboxykinase (ATP): BBH88_14920.
Pyruvate => Oxaloacetate. ATP + Pyruvate + HCO3- <=> ADP + Orthophosphate + Oxaloacetate (R00344, EC 6.4.1.1). Catalysed by pyruvate carboxylase: BBH88_09035.

Modules complete in this genome:
Citrate cycle, first carbon oxidation, oxaloacetate => 2-oxoglutarate (M00010)
Citrate cycle, second carbon oxidation, 2-oxoglutarate => oxaloacetate (M00011)
Gluconeogenesis, oxaloacetate => fructose-6P (M00003)
Citrate cycle (TCA cycle, Krebs cycle) (M00009)
Pyruvate oxidation, pyruvate => acetyl-CoA (M00307)
